Vitamin B12 metabolism in Pseudomonas fluorescens Pf 5
Subsystem of AGORA2 Pseudomonas fluorescens Pf 5, a genome-scale metabolic model of Pseudomonas fluorescens Pf 5, version 2.01. It holds 32 reactions and 28 genes.
Reactions are grouped by the subsystem they have in other AGORA2 strains.

1. Cobinamide adenyltransferase, EC 2.5.1.17
   ATP + Cobinamide + proton ⇌ Adenosyl cobinamide + triphosphate(5-)  (cytoplasm)
   Genes: PFL_RS22485

2. Adenosyl cobinamide kinase, EC 2.7.1.156
   Adenosyl cobinamide + ATP → Adenosyl cobinamide phosphate + ADP + proton  (cytoplasm)
   Genes: PFL_RS22455

3. Adenosyl cobinamide phosphate guanyltransferase, EC 2.7.1.156
   Adenosyl cobinamide phosphate + GTP + proton → Adenosine-GDP-cobinamide + Diphosphate  (cytoplasm)
   Genes: 220664.5.4530_35.peg

4. Adenosylcobalamin 5-phosphate synthase, EC 3.1.3.73
   Adenosine-GDP-cobinamide + N1-(alpha-D-ribosyl)-5,6-dimethylbenzimidazole → Adenosylcobalamin + GMP + proton  (cytoplasm)
   Genes: 220664.5.4527_37.peg

5. Adenosyl cobinamide kinase (GTP), EC 2.7.1.156
   Adenosyl cobinamide + GTP → Adenosyl cobinamide phosphate + GDP + proton  (cytoplasm)
   Genes: PFL_RS22455

6. precorrin-3B C17-methyltransferase, EC 2.1.1.131
   S-Adenosyl-L-methionine + cobalt-precorrin 3 → S-Adenosyl-L-homocysteine + cobalt-precorrin 4  (cytoplasm)
   Genes: 220664.5.3745_7.peg or 220664.5.677_9.peg

7. S adenosyl L methionine precorrin 1 C methyltransferase
   S-Adenosyl-L-methionine + Precorrin 1 ⇌ S-Adenosyl-L-homocysteine + dihydrosirohydrochlorin  (cytoplasm)
   Genes: PFL_RS19695

8. S adenosyl L methionine uroporphyrinogen III C methyltransferase
   S-Adenosyl-L-methionine + Uroporphyrinogen III ⇌ S-Adenosyl-L-homocysteine + proton + Precorrin 1  (cytoplasm)
   Genes: PFL_RS19695

9. precorrin-2 C20-methyltransferase, EC 2.1.1.130
   S-Adenosyl-L-methionine + dihydrosirohydrochlorin → S-Adenosyl-L-homocysteine + proton + Precorrin 3 A  (cytoplasm)
   Genes: 220664.5.676.peg

10. Cobalamin biosynthesis protein CobG, EC 1.14.13.83
   proton + 0.5 O2 + Precorrin 3 A → Precorrin 3B  (cytoplasm)
   Genes: 220664.5.674_40.peg

11. precorrin-3B C17-methyltransferase, EC 2.1.1.131
   S-Adenosyl-L-methionine + Precorrin 3B → S-Adenosyl-L-homocysteine + 3 proton + Precorrin 4  (cytoplasm)
   Genes: 220664.5.3745_7.peg or 220664.5.677_9.peg

12. precorrin-4 C11-methyltransferase, EC 2.1.1.133
   S-Adenosyl-L-methionine + Precorrin 4 → S-Adenosyl-L-homocysteine + proton + Precorrin 5  (cytoplasm)
   Genes: 220664.5.3746.peg

13. Precorrin 5 <=> Precorrin 6X, EC 2.1.1.152
   S-Adenosyl-L-methionine + Water + Precorrin 5 → Acetate + S-Adenosyl-L-homocysteine + proton + Precorrin 6A  (cytoplasm)
   Genes: 220664.5.2285.peg

14. precorrin-6A reductase, EC 1.3.1.54
   proton + Nicotinamide adenine dinucleotide phosphate - reduced + Precorrin 6A → Nicotinamide adenine dinucleotide phosphate + Precorrin 6B  (cytoplasm)
   Genes: 220664.5.671_15.peg

15. precorrin-6Y C5,15-methyltransferase (decarboxylating), EC 2.1.1.132
   2 S-Adenosyl-L-methionine + Precorrin 6B → 2 S-Adenosyl-L-homocysteine + Carbon dioxide + 2 proton + Precorrin 8  (cytoplasm)
   Genes: 220664.5.673_22_18.peg

16. precorrin-8X methylmutase, EC 5.4.1.2
   proton + Precorrin 8 → Hydrogenobyrinate  (cytoplasm)
   Genes: 220664.5.675_24.peg

17. Hydrogenobyrinate  <=> Hydrogenobyrinate a,c diamide, EC 6.3.5.9, 6.3.5.11
   2 ATP + 2 L-glutamine + Water + Hydrogenobyrinate → 2 ADP + 2 L-glutamate + proton + Hydrogenobyrinate a,c diamide + Diphosphate  (cytoplasm)
   Genes: 220664.5.4535_27.peg

18. cobaltochelatase, EC 6.6.1.2
   ATP + Co2+ + Water + Hydrogenobyrinate a,c diamide → ADP + Cob(II)yrinate a,c diamide + 3 proton + hydrogenphosphate  (cytoplasm)
   Genes: 220664.5.3738_47.peg or 220664.5.3739_48.peg or 220664.5.3741_49.peg

19. cob(II)yrinic acid a,c-diamide reductase, EC 1.16.8.1
   2 Cob(II)yrinate a,c diamide + Nicotinamide adenine dinucleotide - reduced → 2 Cob(I)yrinate a,c diamide + proton + Nicotinamide adenine dinucleotide  (cytoplasm)
   Genes: PFL_RS22475

20. cob(I)yrinic acid a,c-diamide adenosyltransferase, EC 2.5.1.17
   ATP + Cob(I)yrinate a,c diamide + proton → Adenosyl cobyrinate diamide + triphosphate(5-)  (cytoplasm)
   Genes: 220664.5.4536_29.peg or 220664.5.4889_31.peg

21. adenosylcobyric acid synthase (glutamine-hydrolysing), EC 6.3.5.10
   Adenosyl cobyrinate diamide + 4 ATP + 4 L-glutamine + 4 Water → adenosyl-cobyric acid + 4 ADP + 4 L-glutamate + 4 proton + 4 hydrogenphosphate  (cytoplasm)
   Genes: 220664.5.4531.peg

22. adenosylcobinamide-phosphate synthase, EC 6.3.1.10
   adenosyl-cobyric acid + D-1-Aminopropan-2-ol O-phosphate + ATP → Adenosyl cobinamide phosphate + ADP + proton + hydrogenphosphate  (cytoplasm)
   Genes: 220664.5.4533_33.peg

23. sirohydrochlorin dehydrogenase (NAD), EC 1.3.1.76, 2.1.1.107
   dihydrosirohydrochlorin + Nicotinamide adenine dinucleotide → proton + Nicotinamide adenine dinucleotide - reduced + sirohydrochlorin  (cytoplasm)
   Genes: 220664.5.3970_1_2.peg or 220664.5.3970_1_2.peg

24. sirohydrochlorin ferrochelatase, EC 2.1.1.107, 1.3.1.76, 4.99.1.4
   Fe2+ + sirohydrochlorin → 3 proton + Siroheme  (cytoplasm)
   Genes: PFL_RS19695

25. Precorrin-5 C1-methyltransferase, step 2
   S-Adenosyl-L-methionine + Cobalt-precorrin-5b → S-Adenosyl-L-homocysteine + cobalt-precorrin 6  (cytoplasm)
   Genes: 220664.5.672_14.peg

26. precorrin-6A reductase, EC 1.3.1.54
   cobalt-precorrin 6 + proton + Nicotinamide adenine dinucleotide phosphate - reduced → cobalt-dihydro-precorrin 6 + Nicotinamide adenine dinucleotide phosphate  (cytoplasm)
   Genes: 220664.5.671_15.peg

27. precorrin-6Y C5,15-methyltransferase (decarboxylating), EC 2.1.1.132
   2 S-Adenosyl-L-methionine + cobalt-dihydro-precorrin 6 → 2 S-Adenosyl-L-homocysteine + Carbon dioxide + cobalt-precorrin 8 + proton  (cytoplasm)
   Genes: 220664.5.673_22_18.peg

28. precorrin-8X methylmutase, EC 5.4.1.2
   cobalt-precorrin 8 ⇌ Cobyrinate  (cytoplasm)
   Genes: 220664.5.675_24.peg

29. Cob(II)yrinate a,c-diamide synthase (glutamine-hydrolysing), EC 6.3.1.-
   2 ATP + Cobyrinate + 2 L-glutamine + Water → 2 ADP + Cob(II)yrinate a,c diamide + 2 L-glutamate + proton + Diphosphate  (cytoplasm)
   Genes: 220664.5.4535_27.peg

30. Oxygen Independent coproporphyrinogen-III oxidase, EC 1.3.99.22
   2 S-Adenosyl-L-methionine + Coproporphyrinogen III → 2 Carbon dioxide + 2 5-Deoxyadenosine + 2 L-methionine + Protoporphyrinogen IX  (cytoplasm)
   Genes: PFL_RS09640

31. alpha-ribazole 5-phosphate phosphatase, EC 3.1.3.-
   N1-(5-Phospho-alpha-D-ribosyl)-5,6-dimethylbenzimidazole + Water → hydrogenphosphate + N1-(alpha-D-ribosyl)-5,6-dimethylbenzimidazole  (cytoplasm)
   Genes: PFL_RS22445

32. threonine-phosphate decarboxylase, EC 4.1.1.81
   proton + L-Threonine O-3-phosphate → D-1-Aminopropan-2-ol O-phosphate + Carbon dioxide  (cytoplasm)
   Genes: 220664.5.4532.peg

Genes: 220664.5.4530_35.peg, 220664.5.4533_33.peg, 220664.5.4531.peg, PFL_RS22455, 220664.5.4527_37.peg, PFL_RS22485, 220664.5.3738_47.peg, 220664.5.3739_48.peg, 220664.5.3741_49.peg, 220664.5.3745_7.peg, 220664.5.677_9.peg, 220664.5.672_14.peg, 220664.5.673_22_18.peg, 220664.5.671_15.peg, 220664.5.675_24.peg, PFL_RS09640, 220664.5.4536_29.peg, 220664.5.4889_31.peg, PFL_RS22475, 220664.5.4535_27.peg, PFL_RS19695, 220664.5.3746.peg, 220664.5.676.peg, 220664.5.674_40.peg, 220664.5.2285.peg, PFL_RS22445, 220664.5.3970_1_2.peg, 220664.5.4532.peg